Pathway: Glycerophospholipid metabolism - Natrarchaeobaculum aegyptiacum
KEGG pathway naj00564
Organism: Natrarchaeobaculum aegyptiacum (Prokaryotes > Archaea > Methanobacteriota > Natrarchaeobaculum)
Derived from the reference map by orthology, which does not show that the pathway is active here.
Class: Metabolism > Lipid metabolism

## Phosphatidylcholine (PC) biosynthesis, PE => PC (module M00091, complete in this genome)
Step 1: Phosphatidylethanolamine => Phosphatidyl-N-methylethanolamine. S-Adenosyl-L-methionine + Phosphatidylethanolamine <=> S-Adenosyl-L-homocysteine + Phosphatidyl-N-methylethanolamine (R02056, EC 2.1.1.17). Catalysed by phosphatidylethanolamine/phosphatidyl-N-methylethanolamine N-methyltransferase: B1756_08790, B1756_03430.
Step 2: Phosphatidyl-N-methylethanolamine => Phosphatidyl-N-dimethylethanolamine. S-Adenosyl-L-methionine + Phosphatidyl-N-methylethanolamine <=> S-Adenosyl-L-homocysteine + Phosphatidyl-N-dimethylethanolamine (R03424, EC 2.1.1.71). Catalysed by phosphatidylethanolamine/phosphatidyl-N-methylethanolamine N-methyltransferase: B1756_08790, B1756_03430.
Step 3: Phosphatidyl-N-dimethylethanolamine => Phosphatidylcholine. S-Adenosyl-L-methionine + Phosphatidyl-N-dimethylethanolamine <=> S-Adenosyl-L-homocysteine + Phosphatidylcholine (R01320, EC 2.1.1.71). Catalysed by phosphatidylethanolamine/phosphatidyl-N-methylethanolamine N-methyltransferase: B1756_08790, B1756_03430.

## Further reactions
* Phosphatidylserine => Phosphatidylethanolamine. Phosphatidylserine <=> Phosphatidylethanolamine + CO2 (R02055, EC 4.1.1.65). Catalysed by phosphatidylserine decarboxylase: B1756_02670.
* sn-Glycero-3-phosphocholine => sn-Glycerol 3-phosphate + Choline. sn-Glycero-3-phosphocholine + H2O <=> Choline + sn-Glycerol 3-phosphate (R01030, EC 3.1.4.46). Catalysed by glycerophosphoryl diester phosphodiesterase: B1756_16035, B1756_09945.
* Glycerone phosphate => sn-Glycerol 1-phosphate. sn-Glycerol 1-phosphate + NAD+ <=> Glycerone phosphate + NADH + H+ (R05679, EC 1.1.1.261). Catalysed by glycerol-1-phosphate dehydrogenase [NAD(P)+]: B1756_00625.
* sn-Glycerol 1-phosphate => 3-(O-Geranylgeranyl)-sn-glycerol 1-phosphate. Geranylgeranyl diphosphate + sn-Glycerol 1-phosphate <=> Diphosphate + 3-(O-Geranylgeranyl)-sn-glycerol 1-phosphate (R04158, EC 2.5.1.41). Catalysed by phosphoglycerol geranylgeranyltransferase: B1756_12310, B1756_06220.
* 3-(O-Geranylgeranyl)-sn-glycerol 1-phosphate => 2,3-Bis-(O-geranylgeranyl)-sn-glycerol 1-phosphate. Geranylgeranyl diphosphate + 3-(O-Geranylgeranyl)-sn-glycerol 1-phosphate <=> Diphosphate + 2,3-Bis-(O-geranylgeranyl)-sn-glycerol 1-phosphate (R04520, EC 2.5.1.42). Catalysed by geranylgeranylglycerol-phosphate geranylgeranyltransferase: B1756_17065.
* 2,3-Bis-(O-geranylgeranyl)-sn-glycerol 1-phosphate => CDP-2,3-bis-(O-geranylgeranyl)-sn-glycerol. CTP + 2,3-Bis-(O-geranylgeranyl)-sn-glycerol 1-phosphate <=> Diphosphate + CDP-2,3-bis-(O-geranylgeranyl)-sn-glycerol (R08966, EC 2.7.7.67). Catalysed by CDP-2,3-bis-(O-geranylgeranyl)-sn-glycerol synthase: B1756_13205.
* CDP-2,3-bis-(O-geranylgeranyl)-sn-glycerol => 2,3-Bis-(O-geranylgeranyl)-sn-glycero-1-phospho-L-serine. CDP-2,3-bis-(O-geranylgeranyl)-sn-glycerol + L-Serine <=> CMP + 2,3-Bis-(O-geranylgeranyl)-sn-glycero-1-phospho-L-serine (R10255, EC 2.7.8.38). Catalysed by archaetidylserine synthase: B1756_01745.
* 2,3-Bis-(O-geranylgeranyl)-sn-glycerol 1-phosphate => 2,3-Bis-(O-phytanyl)-sn-glycerol 1-phosphate. 2,3-Bis-(O-phytanyl)-sn-glycerol 1-phosphate + 8 NAD+ <=> 2,3-Bis-(O-geranylgeranyl)-sn-glycerol 1-phosphate + 8 NADH + 8 H+ (R10325, EC 1.3.1.101). Catalysed by digeranylgeranylglycerophospholipid reductase: B1756_04290, B1756_12495, B1756_02305.
* 2,3-Bis-(O-geranylgeranyl)-sn-glycerol 1-phosphate => 2,3-Bis-(O-phytanyl)-sn-glycerol 1-phosphate. 2,3-Bis-(O-phytanyl)-sn-glycerol 1-phosphate + 8 NADP+ <=> 2,3-Bis-(O-geranylgeranyl)-sn-glycerol 1-phosphate + 8 NADPH + 8 H+ (R10326, EC 1.3.1.101). Catalysed by digeranylgeranylglycerophospholipid reductase: B1756_04290, B1756_12495, B1756_02305.
* 2,3-Bis-(O-geranylgeranyl)-sn-glycerol 1-phosphate => 2,3-Bis-(O-phytanyl)-sn-glycerol 1-phosphate. 2,3-Bis-(O-phytanyl)-sn-glycerol 1-phosphate + Acceptor <=> 2,3-Bis-(O-geranylgeranyl)-sn-glycerol 1-phosphate + Reduced acceptor (R10331, EC 1.3.7.11). Catalysed by digeranylgeranylglycerophospholipid reductase: B1756_04290, B1756_12495, B1756_02305.
* Glycerone phosphate => sn-Glycerol 1-phosphate. sn-Glycerol 1-phosphate + NADP+ <=> Glycerone phosphate + NADPH + H+ (R05680, EC 1.1.1.261). Catalysed by glycerol-1-phosphate dehydrogenase [NAD(P)+]: B1756_00625.
* sn-Glycerol 3-phosphate <=> Glycerone phosphate. sn-Glycerol 3-phosphate + FAD <=> Glycerone phosphate + FADH2 (R00848, EC 1.1.5.3). Catalysed by glycerol-3-phosphate dehydrogenase: B1756_12430; glycerol-3-phosphate dehydrogenase subunit B: B1756_12435; glycerol-3-phosphate dehydrogenase subunit C: B1756_12440.
* sn-Glycero-3-phosphoethanolamine => Ethanolamine + sn-Glycerol 3-phosphate. sn-Glycero-3-phosphoethanolamine + H2O <=> Ethanolamine + sn-Glycerol 3-phosphate (R01470, EC 3.1.4.46). Catalysed by glycerophosphoryl diester phosphodiesterase: B1756_16035, B1756_09945.
* CDP-diacylglycerol => Phosphatidylglycerophosphate. CDP-diacylglycerol + sn-Glycerol 3-phosphate <=> CMP + Phosphatidylglycerophosphate (R01801, EC 2.7.8.5). Catalysed by CDP-diacylglycerol---glycerol-3-phosphate 3-phosphatidyltransferase: B1756_05710.
* Phosphatidylglycerol => Cardiolipin. 2 Phosphatidylglycerol <=> Cardiolipin + Glycerol (R07390, EC 2.7.8.-). Catalysed by cardiolipin synthase A/B: B1756_01755.

## Modules complete in this genome
* Phosphatidylcholine (PC) biosynthesis, PE => PC (M00091)
